A KEGG organism pathway
Organism: Agrobacterium vaccinii (Prokaryotes > Bacteria > Alphaproteobacteria > Agrobacterium)
Genes are placed on KEGG's reference pathway by orthology. The organism may not use every step.

Reactions:
  dTDP-4-oxo-6-deoxy-D-glucose <=> dTDP-4-dehydro-beta-L-rhamnose (R06514, EC 5.1.3.13). Catalysed by dTDP-4-dehydrorhamnose 3,5-epimerase: HRR99_20615.
  D-Glucose 1-phosphate <=> D-Glucose 6-phosphate (R08639, EC 5.4.2.2). Catalysed by phosphoglucomutase: HRR99_12325.
  1D-myo-Inositol 3-phosphate => myo-Inositol. 1D-myo-Inositol 3-phosphate + H2O <=> myo-Inositol + Orthophosphate (R01187, EC 3.1.3.25). Catalysed by myo-inositol-1(or 4)-monophosphatase: HRR99_02315, HRR99_12025, HRR99_16610, HRR99_19950.
  myo-Inositol => 2,4,6/3,5-Pentahydroxycyclohexanone. myo-Inositol + NAD+ <=> 2,4,6/3,5-Pentahydroxycyclohexanone + NADH + H+ (R01183, EC 1.1.1.18). Catalysed by myo-inositol 2-dehydrogenase / D-chiro-inositol 1-dehydrogenase: HRR99_20210, iolG (HRR99_21320).
  D-Glucose => D-Glucose 6-phosphate. ATP + D-Glucose <=> ADP + D-Glucose 6-phosphate (R00299, EC 2.7.1.2). Catalysed by glucokinase: HRR99_00360.

Compounds on the reference map, across all species:
D-Glucose; D-Glucose 6-phosphate; D-Glucose 1-phosphate; myo-Inositol; Streptomycin; dTDP-4-dehydro-beta-L-rhamnose; 2,4,6/3,5-Pentahydroxycyclohexanone; dTDP-glucose; Streptidine 6-phosphate; Streptomycin 6-phosphate; 1-Amino-1-deoxy-scyllo-inositol; Dihydrostreptomycin 6-phosphate; 1-Amino-1-deoxy-scyllo-inositol 4-phosphate; 1-Guanidino-1-deoxy-scyllo-inositol 4-phosphate; 1D-1-Guanidino-3-amino-1,3-dideoxy-scyllo-inositol; dTDP-L-rhamnose; dTDP-L-dihydrostreptose; 1D-myo-Inositol 3-phosphate; 1-Guanidino-1-deoxy-scyllo-inositol; 1D-1-Guanidino-1-deoxy-3-dehydro-scyllo-inositol; O-(1->4)-alpha-L-Dihydrostreptosyl-streptidine 6-phosphate; NDP-N-methyl-L-glucosamine; N1-Amidinostreptamine 6-phosphate; dTDP-4-oxo-6-deoxy-D-glucose

Name of this pathway: Streptomycin biosynthesis - Agrobacterium vaccinii
KEGG pathway avq00521
Class: Metabolism > Biosynthesis of other secondary metabolites

Streptomycin is an aminocyclitol-aminoglycoside antibiotic produced by Streptomyces griseus. Streptomycin consists of aminocyclitol (streptidine), 6-deoxyhexose (streptose), and N-methyl-L-glucosamine moieties, which are formed by independent biosynthetic pathways. All of the moieties are derived from D-glucose. The streptidine moiety is synthesized via myo-inositol, which is then oxidized at C-1 and transaminated to give scyllo-inosamine. After phosphorylation, the compound is transamidinated by arginine. The same procedure is repeated at the C-3 position. The streptose moiety is made from D-glucose via a dTDP-glucose pathway. The exact biosynthetic route for the N-methyl-L-glucosamine moiety is unknown, though the biosynthetic gene cluster have been proposed.
